Shigellosis - Serratia inhibens
KEGG pathway sply05131
Organism: Serratia inhibens (Prokaryotes > Bacteria > Enterobacteria > Serratia)
Derived from the reference map by orthology, which does not show that the pathway is active here.
Class: Human Diseases > Infectious disease: bacterial

[Genes]
- fliC (Q5A_015265): flagellin [K02406]
- hifA_1 (Q5A_000475): Major fimbrial subunit [K07345]
- Q5A_000490: hypothetical protein [K07345]
- hifA_2 (Q5A_007590): Major fimbrial subunit [K07345]
- mrkD (Q5A_007605): Fimbria adhesin protein [K07345]
- lpfA_4 (Q5A_020345): putative major fimbrial subunit LpfA [K07345]
- lpfA_5 (Q5A_020540): putative major fimbrial subunit LpfA [K07345]
- elfA_1 (Q5A_020555): Laminin-binding fimbrial subunit ElfA [K07345]
- fimA_2 (Q5A_021520): Type-1 fimbrial protein, A chain [K07345]
- fim (Q5A_021730): Fimbrial subunit type 1 [K07345]
